MapMan bin: Protein biosynthesis > translation initiation > eIF2A-eIF5B initiator tRNA carrier complex > Met-tRNA positioning component eIF5B
Species: Oryza sativa Japonica Group
Database: MapMan bin assignment (MapMan store resource 541)
Identifier: 17.3.3.2
Parent bin: Protein biosynthesis > translation initiation > eIF2A-eIF5B initiator tRNA carrier complex

Genes assigned to this bin (4):
LOC_Os01g40150, LOC_Os01g40170, LOC9270871, LOC4339796
